Pathway: Basal cell carcinoma - Myotis daubentonii (Daubenton's bat)
KEGG pathway mdt05217
Organism: Myotis daubentonii (Daubenton's bat) (Eukaryotes > Animals > Mammals > Chiroptera)
The steps and any description are KEGG's general ones. This genome's genes are matched to them by orthology.
Class: Human Diseases > Cancer: specific types

[Interactions and regulation (reference wiring, genes placed by orthology)]
  SHH inhibits PTCH1.
  TP53 has lost its interaction with CDKN1A, GADD45G/GADD45A/GADD45B, BAX, BAK1, DDB2 and POLK.
  SMO activates SUFU.
  SUFU has lost its interaction with GLI1/GLI2/GLI3.
  GLI1/GLI2/GLI3 induces expression of BMP2/BMP4, HHIP, GLI1, PTCH1/PTCH2 and WNT2B group (WNT2B, WNT2, WNT4, WNT5A, WNT5B, WNT6, WNT7B, WNT7A, WNT9B, WNT9A, WNT10B, WNT10A, WNT11, WNT16, WNT1).
  WNT2B group activates FZD2 group (FZD2, FZD3, FZD4, FZD8, FZD5, FZD6, FZD7, FZD1, FZD10, FZD9).
  FZD2 group activates DVL2/DVL3/DVL1.
  DVL2/DVL3/DVL1 inhibits GSK3B.
  GSK3B inhibits CTNNB1.
  CTNNB1 activates TCF7 group (TCF7, TCF7L1, TCF7L2, LEF1).
  KIF7 binds SUFU.

[Genes]
  WNT2B (132221035): wingless-type MMTV integration site family, member 2 [K00182]
  WNT2 (132242671): wingless-type MMTV integration site family, member 2 [K00182]
  WNT4 (132231559): wingless-type MMTV integration site family, member 4 [K00408]
  WNT5A (132215278): wingless-type MMTV integration site family, member 5 [K00444]
  WNT5B (132228090): wingless-type MMTV integration site family, member 5 [K00444]
  WNT6 (132238244): wingless-type MMTV integration site family, member 6 [K00445]
  WNT7B (132226883): wingless-type MMTV integration site family, member 7 [K00572]
  WNT7A (132230604): wingless-type MMTV integration site family, member 7 [K00572]
  WNT9B (132218531): wingless-type MMTV integration site family, member 9 [K01064]
  WNT9A (132234644): wingless-type MMTV integration site family, member 9 [K01064]
  WNT10B (132227532): wingless-type MMTV integration site family, member 10 [K01357]
  WNT10A (132238245): wingless-type MMTV integration site family, member 10 [K01357]
  WNT11 (132240776): wingless-type MMTV integration site family, member 11 [K01384]
  WNT16 (132242692): wingless-type MMTV integration site family, member 16 [K01558]
  APC (132233350): adenomatosis polyposis coli protein [K02085]
  APC2 (132235263): adenomatosis polyposis coli protein [K02085]
  CTNNB1 (132215742): catenin beta-1 isoform X1 [K02105]
  AXIN1 (132232839): axin 1 [K02157]
  BAX (132216620): apoptosis regulator BAX [K02159]
  FZD2 (132218737): frizzled 2 [K02235]
  FZD3 (132235344): frizzled 3 [K02329]
  DVL2 (132218096): segment polarity protein dishevelled [K02353]
  DVL3 (132230165): segment polarity protein dishevelled [K02353]
  DVL1 (132231798): segment polarity protein dishevelled [K02353]
  FZD4 (132240698): frizzled 4 [K02354]
  FZD8 (132211498): frizzled 5/8 [K02375]
  FZD5 (132238168): frizzled 5/8 [K02375]
  FZD6 (132219637): frizzled 6 [K02376]
  FZD7 (132238132): frizzled 1/7 [K02432]
  FZD1 (132242922): frizzled 1/7 [K02432]
  TCF7 (132235660): transcription factor 7 isoform X1 [K02620]
  FZD10 (132221664): frizzled 9/10 [K02842]
  FZD9 (132233197): frizzled 9/10 [K02842]
  GSK3B (132230375): glycogen synthase kinase-3 beta isoform X1 [K03083; EC 2.7.11.26]
  WNT1 (132226098): wingless-type MMTV integration site family, member 1 [K03209]
  POLK (132233524): DNA polymerase kappa [K03511; EC 2.7.7.7]
  AXIN2 (132218613): axin 2 [K04385]
  GADD45G (132211797): growth arrest and DNA damage-inducible protein GADD45 gamma [K04402]
  GADD45A (132230960): growth arrest and DNA damage-inducible protein GADD45 alpha isoform X1 [K04402]
  GADD45B (132235230): growth arrest and DNA damage-inducible protein GADD45 beta [K04402]
  TP53 (132218058): cellular tumor antigen p53 isoform X1 [K04451]
  TCF7L1 (132213149): transcription factor 7-like 1 isoform X1 [K04490]
  TCF7L2 (132214342): transcription factor 7-like 2 isoform X1 [K04491]
  LEF1 (132214590): lymphoid enhancer-binding factor 1 isoform X1 [K04492]
  BMP4 (132234482): bone morphogenetic protein 4 [K04662]
  PTCH1 (132211815): patched 1 [K06225]
  SMO (132242744): smoothened [K06226]
  SUFU (132214285): suppressor of fused [K06229]
  GLI3 (132211152): zinc finger protein GLI3 [K06230]
  HHIP (132235495): hedgehog interacting protein [K06231]
  CDKN1A (132237414): cyclin-dependent kinase inhibitor 1 [K06625]
  DDB2 (132241202): DNA damage-binding protein 2 [K10140]
  PTCH2 (132231204): patched 2 [K11101]
  SHH (132242584): sonic hedgehog [K11988]
  BAK1 (132237459): Bcl-2 homologous antagonist/killer [K14021]
  GLI1 (132227806): zinc finger protein GLI1 [K16797]
  GLI2 (132238718): zinc finger protein GLI2 [K16798]
  KIF7 (132222731): kinesin family member 7 [K18806]
  BMP2 (132239366): bone morphogenetic protein 2 [K21283]
